Fatty acid activation in Woeseia oceani XK5
Subsystem of EMBL GEMs Woeseia oceani XK5, a genome-scale metabolic model of Woeseia oceani XK5. It holds 3 reactions and 2 genes.
The model file names no subsystems; reactions are grouped by the subsystem or pathway that their identifiers have in BiGG, VMH, KEGG or MetaCyc, so a group may be only a fragment of its pathway.

- ATP + CoA + Hexadecanoate (n-C16:0) => AMP + Palmitoyl-CoA (n-C16:0CoA) + Diphosphate in the cytosol. Fatty acid  CoA ligase  hexadecanoate (EC 6.2.1.3), encoded by WP_068614560.1 or WP_082990227.1.
- ATP + CoA + Hexadecenoate (n-C16:1) => AMP + Hexadecenoyl-CoA (n-C16:1CoA) + Diphosphate in the cytosol. Fatty acid  CoA ligase  hexadecenoate, encoded by WP_068614560.1 or WP_082990227.1.
- ATP + CoA + Octadecenoate (n-C18:1) => AMP + Octadecenoyl-CoA (n-C18:1CoA) + Diphosphate in the cytosol. Fatty acid  CoA ligase  octadecenoate, encoded by WP_068614560.1 or WP_082990227.1.

Genes: WP_068614560.1, WP_082990227.1